7-cyano-7-deazaguanine biosynthesis in Chlorobaculum tepidum TLS

Class: Purine metabolism. Proteins placed by automatic annotation (unreviewed entries).

Member: 6-carboxytetrahydropterin synthase (EC 4.1.2.50). Genes: CT1437 (Q8KCI4), CT0782 (Q8KEA7)
  7,8-dihydroneopterin 3'-triphosphate + H2O = 6-carboxy-5,6,7,8-tetrahydropterin + triphosphate + acetaldehyde + 2 H(+) [RHEA:27966]
